Target: Gphn
Organism: Rattus norvegicus (translated from human by orthology)
Evidence: text mining, prediction, high-throughput screens or automatic expansion of pathway diagrams; not curated as such by hand
Identifier: Q03555
Protein name: Gephyrin

Text-mined or predicted regulation:
Phosphorylation at Ser283 by Mapk3 [REACH; PMID 25386117]